Gemmobacter-aquarius (paromita98/RECONSTRUCTION-OF-GENOME-SCALE-METABOLIC-MODEL): pyruvate fermentation to ethanol I
Organism: Paragemmobacter aquarius
19 reactions and 2 genes.

1. Ethanol:NAD+ oxidoreductase (rxn00543_c0), EC 1.1.1.1
   NAD + Ethanol <=> H+ + NADH + Acetaldehyde  (cytosol)
   KEGG R00754; MetaNetX MNXR95725

2. acetaldehyde:NAD+ oxidoreductase (CoA-acetylating) (rxn00171_c0), EC 1.2.1.10
   NAD + CoA + Acetaldehyde <=> H+ + NADH + Acetyl-CoA  (cytosol)
   KEGG R00228; MetaNetX MNXR95210

3. Glycerol:NAD+ oxidoreductase (rxn00763_c0), EC 1.1.1.21, 1.1.1.139
   NAD + Glycerol <=> H+ + NADH + D-Glyceraldehyde  (cytosol)
   Genes: NZ_CP028918_1_2975306_2974503
   KEGG R01036; MetaNetX MNXR95709

4. butanal:NAD+ oxidoreductase (CoA-acylating) (rxn00869_c0), EC 1.2.1.10
   NAD + CoA + Butanal <=> H+ + NADH + Butyryl-CoA  (cytosol)
   KEGG R01172; MetaNetX MNXR96320

5. Retinol:NAD+ oxidoreductase (rxn01530_c0), EC 1.1.1.105
   NAD + Retinol <=> H+ + NADH + Retinal  (cytosol)
   Genes: NZ_CP028918_1_379807_379010
   KEGG R02124; MetaNetX MNXR103439

6. Propane-1,3-diol:NAD+ 1-oxidoreductase (rxn01710_c0), EC 1.1.1.1
   H+ + NADH + Propanal <=> NAD + Optal  (cytosol)
   KEGG R02377; MetaNetX MNXR95727

7. Phenylethylalcohol:NAD+ oxidoreductase (rxn01902_c0), EC 1.1.1.1
   NAD + 2-phenylethanol <=> H+ + NADH + alpha-Tolualdehyde  (cytosol)
   KEGG R02611; MetaNetX MNXR95722

8. 4-Hydroxyphenylethanol:NAD+ oxidoreductase (rxn02996_c0), EC 1.1.1.1
   NAD + Tyrosol <=> H+ + NADH + 4-Hydroxyphenylacetaldehyde  (cytosol)
   KEGG R04304; MetaNetX MNXR108795

9. rxn03282 (rxn03282_c0), EC 1.1.1.1
   NAD + 5beta-Cholestane-3alpha,7alpha,26-triol <=> H+ + NADH + 3alpha,7alpha-Dihydroxy-5beta-cholestan-26-al  (cytosol)
   KEGG R04805; MetaNetX MNXR109129

10. 3,4-Dihydroxyphenylethyleneglycol:NAD+ oxidoreductase (rxn03333_c0), EC 1.1.1.1
   NAD + 3,4-Dihydroxyphenylethyleneglycol <=> H+ + NADH + 3,4-Dihydroxymandelaldehyde  (cytosol)
   KEGG R04880; MetaNetX MNXR94833

11. 3-Methylbutanol:NAD(P) oxidoreductase (rxn03955_c0), EC 1.1.1.1
   NAD + Isoamyl alcohol <=> H+ + NADH + 3-Methylbutanal  (cytosol)
   MetaNetX MNXR95720

12. 1-hydroxymethylnaphthalene:NAD+ oxidoreductase (rxn04726_c0), EC 1.1.1.1
   NAD + 1-Naphthalenemethanol <=> H+ + NADH + 1-Naphthaldehyde  (cytosol)
   KEGG R06917; MetaNetX MNXR110642

13. (2-naphthyl)methanol:NAD+ oxidoreductase (rxn04736_c0), EC 1.1.1.1
   NAD + (2-Naphthyl)methanol <=> H+ + NADH + 2-Naphthaldehyde  (cytosol)
   KEGG R06927; MetaNetX MNXR110652

14. Trichloroethanol:NAD+ oxidoreductase (rxn04908_c0), EC 1.1.1.1
   H+ + NADH + Chloral hydrate => H2O + NAD + Trichloroethanol  (cytosol)
   KEGG R07105; MetaNetX MNXR110813

15. alcophosphamide:NAD+ oxidoreductase (rxn11809_c0), EC 1.1.1.1
   H+ + NADH + Aldophosphamide <=> NAD + Alcophosphamide  (cytosol)
   KEGG R08281; MetaNetX MNXR111836

16. 2-phenyl-1,3-propanediol monocarbamate:NAD+ oxidoreductase (rxn11834_c0), EC 1.1.1.1
   NAD + 2-Phenyl-1,3-propanediol monocarbamate <=> H+ + NADH + 3-Carbamoyl-2-phenylpropionaldehyde  (cytosol)
   KEGG R08306; MetaNetX MNXR111858

17. 4-hydroxy-5-phenyltetrahydro-1,3-oxazin-2-one:NAD+ oxidoreductase (rxn11838_c0), EC 1.1.1.1
   NAD + 4-Hydroxy-5-phenyltetrahydro-1,3-oxazin-2-one <=> H+ + NADH + 5-Phenyl-1,3-oxazinane-2,4-dione  (cytosol)
   KEGG R08310; MetaNetX MNXR111862

18. trans-3-Chloro-2-propene-1-ol:NAD+ oxidoreductase (rxn14054_c0), EC 1.1.1.1
   NAD + trans-3-Chloro-2-propene-1-ol <=> H+ + NADH + 3-Chloroallyl aldehyde  (cytosol)
   KEGG R05233; MetaNetX MNXR109409

19. cis-3-Chloro-2-propene-1-ol:NAD+ oxidoreductase (rxn14089_c0), EC 1.1.1.1
   NAD + cis-3-Chloro-2-propene-1-ol <=> H+ + NADH + cis-3-Chloroallyl aldehyde  (cytosol)
   KEGG R05234; MetaNetX MNXR109410

Genes: NZ_CP028918_1_2975306_2974503, NZ_CP028918_1_379807_379010